EMBL GEMs Solirubrobacter soli DSM 22325: Membrane Lipid Metabolism
Organism: Solirubrobacter soli DSM 22325
51 reactions and 32 genes.
The model file names no subsystems; reactions are grouped by the subsystem or pathway that their identifiers have in BiGG, VMH, KEGG or MetaCyc, so a group may be only a fragment of its pathway.

reaction | equation | compartment | EC | gene rule | PMID
Acyl-CoA dehydrogenase (butanoyl-CoA) | Butanoyl-CoA + FAD <=> Crotonoyl-CoA + FADH2 | cytosol | 1.3.99.3 | WP_028062685.1 or WP_028064748.1 or WP_028066603.1 or WP_028067955.1 or WP_053227523.1 or WP_053227621.1 | -
3-hydroxyacyl-CoA dehydratase (3-hydroxybutanoyl-CoA) | (S)-3-Hydroxybutanoyl-CoA <=> Crotonoyl-CoA + H2O | cytosol | 4.2.1.55 | WP_028062532.1 or WP_028064597.1 or WP_028066166.1 or WP_028066176.1 or WP_028066602.1 or WP_053226698.1 or WP_084285873.1 | -
Acyl-CoA dehydrogenase (hexanoyl-CoA) | FAD + Hexanoyl-CoA (n-C6:0CoA) <=> FADH2 + Trans-Hex-2-enoyl-CoA | cytosol | 1.3.99.3 | WP_028062685.1 or WP_028064748.1 or WP_028066603.1 or WP_028067955.1 or WP_053227523.1 or WP_053227621.1 | -
3-hydroxyacyl-CoA dehydratase (3-hydroxyhexanoyl-CoA) | (S)-3-Hydroxyhexanoyl-CoA <=> H2O + Trans-Hex-2-enoyl-CoA | cytosol | 4.2.1.74 | WP_028062532.1 or WP_028064597.1 or WP_028066166.1 or WP_028066176.1 or WP_028066602.1 or WP_053226698.1 or WP_084285641.1 or WP_084285873.1 | -
Acyl-CoA dehydrogenase (octanoyl-CoA) | FAD + Octanoyl-CoA (n-C8:0CoA) <=> FADH2 + Trans-Oct-2-enoyl-CoA | cytosol | 1.3.99.3 | WP_028064748.1 or WP_028066603.1 or WP_028067955.1 or WP_053227523.1 or WP_053227621.1 | -
3-hydroxyacyl-CoA dehydratase (3-hydroxyoctanoyl-CoA) | (S)-3-Hydroxyoctanoyl-CoA <=> H2O + Trans-Oct-2-enoyl-CoA | cytosol | 4.2.1.74 | WP_028062532.1 or WP_028064597.1 or WP_028066166.1 or WP_028066176.1 or WP_028066602.1 or WP_053226698.1 or WP_084285641.1 or WP_084285873.1 | -
Acyl-CoA dehydrogenase (dodecanoyl-CoA) | Dodecanoyl-CoA (n-C12:0CoA) + FAD => Trans-Dodec-2-enoyl-CoA + FADH2 | cytosol | 1.3.99.3 | WP_028064748.1 or WP_028066603.1 or WP_028067955.1 or WP_053227523.1 or WP_053227621.1 | -
3-hydroxyacyl-CoA dehydratase (3-hydroxydodecanoyl-CoA) | (S)-3-Hydroxydodecanoyl-CoA <=> Trans-Dodec-2-enoyl-CoA + H2O | cytosol | 4.2.1.74 | WP_028062532.1 or WP_028064597.1 or WP_028066166.1 or WP_028066176.1 or WP_028066602.1 or WP_053226698.1 or WP_084285873.1 | -
Acyl-CoA dehydrogenase (tetradecanoyl-CoA) | FAD + Tetradecanoyl-CoA (n-C14:0CoA) <=> FADH2 + Trans-Tetradec-2-enoyl-CoA | cytosol | 1.3.99.3 | WP_028064748.1 or WP_028066603.1 or WP_028067955.1 or WP_053227523.1 or WP_053227621.1 | -
3-cis-2-trans-enoyl-CoA isomerase | Tetradecenoyl-CoA (n-C14:1CoA) <=> Trans-Tetradec-2-enoyl-CoA | cytosol | 5.3.3.8 | WP_028062532.1 or WP_028064597.1 or WP_028066166.1 or WP_028066176.1 or WP_028066602.1 or WP_053226139.1 or WP_053226698.1 or WP_084285873.1 | -
3-hydroxyacyl-CoA dehydratase (3-hydroxytetradecanoyl-CoA) | (S)-3-Hydroxytetradecanoyl-CoA <=> H2O + Trans-Tetradec-2-enoyl-CoA | cytosol | 4.2.1.74 | WP_028062532.1 or WP_028064597.1 or WP_028066166.1 or WP_028066176.1 or WP_028066602.1 or WP_053226698.1 or WP_084285641.1 or WP_084285873.1 | -
Acyl-CoA dehydrogenase (octadecanoyl-CoA) | FAD + Stearoyl-CoA (n-C18:0CoA) <=> FADH2 + Trans-Octadec-2-enoyl-CoA | cytosol | - | WP_028064748.1 or WP_028066603.1 or WP_028067955.1 or WP_053227523.1 or WP_053227621.1 | -
3-cis-2-trans-enoyl-CoA isomerase | Octadecenoyl-CoA (n-C18:1CoA) <=> Trans-Octadec-2-enoyl-CoA | cytosol | 5.3.3.8 | WP_028062532.1 or WP_028064597.1 or WP_028066166.1 or WP_028066176.1 or WP_028066602.1 or WP_053226139.1 or WP_053226698.1 or WP_084285873.1 | -
3-hydroxyacyl-CoA dehydratase (3-hydroxyoctadecanoyl-CoA) | (S)-3-Hydroxyoctadecanoyl-CoA <=> H2O + Trans-Octadec-2-enoyl-CoA | cytosol | 4.2.1.134 | WP_028062532.1 or WP_028064597.1 or WP_028066166.1 or WP_028066176.1 or WP_028066602.1 or WP_053226698.1 or WP_084285873.1 | -
3-cis-2-trans-enoyl-CoA isomerase | Hexadecenoyl-CoA (n-C16:1CoA) <=> Trans-Hexadec-2-enoyl-CoA | cytosol | 5.3.3.8 | WP_028062532.1 or WP_028064597.1 or WP_028066166.1 or WP_028066176.1 or WP_028066602.1 or WP_053226139.1 or WP_053226698.1 or WP_084285873.1 | -
Acyl-CoA dehydrogenase (hexadecanoyl-CoA) | FAD + Palmitoyl-CoA (n-C16:0CoA) <=> FADH2 + Trans-Hexadec-2-enoyl-CoA | cytosol | 1.3.99.3 | WP_028064748.1 or WP_028066603.1 or WP_028067955.1 or WP_053227523.1 or WP_053227621.1 | -
3-hydroxyacyl-CoA dehydratase (3-hydroxyhexadecanoyl-CoA) | (S)-3-Hydroxyhexadecanoyl-CoA <=> H2O + Trans-Hexadec-2-enoyl-CoA | cytosol | 4.2.1.74 | WP_028062532.1 or WP_028064597.1 or WP_028066166.1 or WP_028066176.1 or WP_028066602.1 or WP_053226698.1 or WP_084285641.1 or WP_084285873.1 | -
Acetyl-CoA C-acetyltransferase | 2 Acetyl-CoA <=> Acetoacetyl-CoA + CoA | cytosol | 2.3.1.9 | WP_028062425.1 or WP_028062683.1 or WP_028062982.1 or WP_028063453.1 or WP_028067146.1 or WP_028067470.1 or WP_053227274.1 or WP_084286076.1 | -
3-hydroxyacyl-CoA dehydrogenase (acetoacetyl-CoA) | Acetoacetyl-CoA + H+ + NADH <=> (S)-3-Hydroxybutanoyl-CoA + NAD+ | cytosol | 1.1.1.35 | WP_028064597.1 or WP_028066428.1 | -
3-hydroxyacyl-CoA dehydrogenase (acetoacetyl-CoA) | (S)-3-Hydroxybutanoyl-CoA + NAD+ => Acetoacetyl-CoA + H+ + NADH | cytosol | 1.1.1.35 | WP_028064597.1 or WP_028067031.1 or WP_053226139.1 | -
3-ketoacyl-CoA thiolase | Acetoacetyl-CoA + CoA => 2 Acetyl-CoA | cytosol | 2.3.1.9 | WP_028062425.1 or WP_053227274.1 | -
Acetyl-CoA C-acyltransferase (butanoyl-CoA) (r) | Acetyl-CoA + Butanoyl-CoA <=> 3-Oxohexanoyl-CoA + CoA | cytosol | 2.3.1.9 | WP_028062425.1 or WP_028067470.1 or WP_053227274.1 | -
3-hydroxyacyl-CoA dehydrogenase (3-oxohexanoyl-CoA) | 3-Oxohexanoyl-CoA + H+ + NADH <=> (S)-3-Hydroxyhexanoyl-CoA + NAD+ | cytosol | 1.1.1.35 | WP_028064597.1 or WP_028066428.1 | -
3-hydroxyacyl-CoA dehydrogenase (3-oxohexanoyl-CoA) | (S)-3-Hydroxyhexanoyl-CoA + NAD+ => 3-Oxohexanoyl-CoA + H+ + NADH | cytosol | 1.1.1.35 | WP_028064597.1 or WP_028067031.1 or WP_053226139.1 | -
Acetyl-CoA C-acyltransferase (hexanoyl-CoA) (r) | Acetyl-CoA + Hexanoyl-CoA (n-C6:0CoA) <=> 3-Oxooctanoyl-CoA + CoA | cytosol | 2.3.1.9 | WP_028062425.1 or WP_028067470.1 or WP_053227274.1 | -
3-hydroxyacyl-CoA dehydrogenase (3-oxooctanoyl-CoA) | 3-Oxooctanoyl-CoA + H+ + NADH <=> (S)-3-Hydroxyoctanoyl-CoA + NAD+ | cytosol | 1.1.1.35 | WP_028064597.1 or WP_028066428.1 | -
3-hydroxyacyl-CoA dehydrogenase (3-oxooctanoyl-CoA) | (S)-3-Hydroxyoctanoyl-CoA + NAD+ => 3-Oxooctanoyl-CoA + H+ + NADH | cytosol | 1.1.1.35 | WP_028064597.1 or WP_028067031.1 or WP_053226139.1 | -
Acetyl-CoA C-acyltransferase (octanoyl-CoA) (r) | Acetyl-CoA + Octanoyl-CoA (n-C8:0CoA) <=> 3-Oxodecanoyl-CoA + CoA | cytosol | 2.3.1.9 | WP_028062425.1 or WP_028067470.1 or WP_053227274.1 | -
3-hydroxyacyl-CoA dehydrogenase (3-oxodecanoyl-CoA) | 3-Oxodecanoyl-CoA + H+ + NADH <=> (S)-3-Hydroxydecanoyl-CoA + NAD+ | cytosol | 1.1.1.35 | WP_028064597.1 or WP_028066428.1 | -
3-hydroxyacyl-CoA dehydratase (3-hydroxydecanoyl-CoA) | (S)-3-Hydroxydecanoyl-CoA <=> Trans-Dec-2-enoyl-CoA + H2O | cytosol | 4.2.1.74 | WP_028062532.1 or WP_028064597.1 or WP_028066166.1 or WP_028066176.1 or WP_028066602.1 or WP_053226698.1 or WP_084285641.1 or WP_084285873.1 | -
Acyl-CoA dehydrogenase (decanoyl-CoA) | Decanoyl-CoA (n-C10:0CoA) + FAD <=> Trans-Dec-2-enoyl-CoA + FADH2 | cytosol | 1.3.99.3 | WP_028064748.1 or WP_028066603.1 or WP_028067955.1 or WP_053227523.1 or WP_053227621.1 | -
3-hydroxyacyl-CoA dehydrogenase (3-oxodecanoyl-CoA) | (S)-3-Hydroxydecanoyl-CoA + NAD+ => 3-Oxodecanoyl-CoA + H+ + NADH | cytosol | 1.1.1.35 | WP_028064597.1 or WP_028067031.1 or WP_053226139.1 | -
Acetyl-CoA C-acyltransferase (dodecanoyl-CoA) (r) | Acetyl-CoA + Dodecanoyl-CoA (n-C12:0CoA) <=> 3-Oxotetradecanoyl-CoA + CoA | cytosol | 2.3.1.9 | WP_028062425.1 or WP_028067470.1 or WP_053227274.1 | -
3-hydroxyacyl-CoA dehydrogenase (3-oxotetradecanoyl-CoA) | 3-Oxotetradecanoyl-CoA + H+ + NADH <=> (S)-3-Hydroxytetradecanoyl-CoA + NAD+ | cytosol | 1.1.1.35 | WP_028064597.1 or WP_028066428.1 | -
3-hydroxyacyl-CoA dehydrogenase (3-oxotetradecanoyl-CoA) | (S)-3-Hydroxytetradecanoyl-CoA + NAD+ => 3-Oxotetradecanoyl-CoA + H+ + NADH | cytosol | 1.1.1.35 | WP_028064597.1 or WP_028067031.1 or WP_053226139.1 | -
Acetyl-CoA C-acyltransferase (tetradecanoyl-CoA) (r) | Acetyl-CoA + Tetradecanoyl-CoA (n-C14:0CoA) <=> 3-Oxohexadecanoyl-CoA + CoA | cytosol | 2.3.1.9 | WP_028062425.1 or WP_028067470.1 or WP_053227274.1 | -
3-hydroxyacyl-CoA dehydrogenase (3-oxohexadecanoyl-CoA) | 3-Oxohexadecanoyl-CoA + H+ + NADH <=> (S)-3-Hydroxyhexadecanoyl-CoA + NAD+ | cytosol | 1.1.1.35 | WP_028064597.1 or WP_028066428.1 | -
3-hydroxyacyl-CoA dehydrogenase (3-oxohexadecanoyl-CoA) | (S)-3-Hydroxyhexadecanoyl-CoA + NAD+ => 3-Oxohexadecanoyl-CoA + H+ + NADH | cytosol | 1.1.1.35 | WP_028064597.1 or WP_028067031.1 or WP_053226139.1 | -
Acetyl-CoA acyltransferase (hexadecanoyl-CoA), (r) | 3-Oxooctadecanoyl-CoA + CoA <=> Acetyl-CoA + Palmitoyl-CoA (n-C16:0CoA) | cytosol | - | WP_028062425.1 or WP_028067470.1 or WP_053227274.1 | -
Acetyl-CoA carboxylase | Acetyl-CoA + ATP + Bicarbonate => ADP + H+ + Malonyl-CoA + Phosphate | cytosol | 6.4.1.2 | WP_028062706.1 and WP_028066438.1 | -
Malonyl-CoA-ACP transacylase | Acyl carrier protein + Malonyl-CoA <=> CoA + Malonyl-[acyl-carrier protein] | cytosol | 2.3.1.86 | WP_053225651.1 or (WP_028067757.1 and WP_053225651.1) | -
Beta-ketoacyl-ACP synthase | Acetyl-ACP + H+ + Malonyl-[acyl-carrier protein] => Acyl carrier protein + Acetoacetyl-ACP + CO2 | cytosol | 2.3.1.86 | WP_028061997.1 or WP_084283999.1 | -
Acetyl-CoA ACP transacylase | Acyl carrier protein + Acetyl-CoA <=> Acetyl-ACP + CoA | cytosol | 2.3.1.86 | WP_028061997.1 or WP_084283999.1 | -
Beta-ketoacyl-ACP synthase (2) | Acetyl-CoA + H+ + Malonyl-[acyl-carrier protein] => Acetoacetyl-ACP + CO2 + CoA | cytosol | 2.3.1.180 | WP_028061997.1 or WP_084283999.1 | -
3-hydroxy-myristoyl-ACP synthesis | Dodecanoyl-ACP (n-C12:0ACP) + 2 H+ + Malonyl-[acyl-carrier protein] + NADPH => (R)-3-Hydroxytetradecanoyl-[acyl-carrier protein] + Acyl carrier protein + CO2 + NADP+ | cytosol | - | WP_028061997.1 and WP_028061999.1 | -
Malonyl-ACP decarboxylase | H+ + Malonyl-[acyl-carrier protein] => Acetyl-ACP + CO2 | cytosol | 4.1.1.87 | WP_028061997.1 or WP_084283999.1 | -
Acetyl-CoA C-acyltransferase (decanoyl-CoA) (r) | 3-Oxododecanoyl-CoA + CoA => Acetyl-CoA + Decanoyl-CoA (n-C10:0CoA) | cytosol | 2.3.1.9 | WP_028062425.1 or WP_028067470.1 or WP_053227274.1 | -
3-hydroxyacyl-CoA dehydrogenase (3-oxododecanoyl-CoA) | 3-Oxododecanoyl-CoA + H+ + NADH <=> (S)-3-Hydroxydodecanoyl-CoA + NAD+ | cytosol | 1.1.1.35 | WP_028064597.1 or WP_028066428.1 | -
3-hydroxyacyl-CoA dehydrogenase (3-oxododecanoyl-CoA) | (S)-3-Hydroxydodecanoyl-CoA + NAD+ => 3-Oxododecanoyl-CoA + H+ + NADH | cytosol | 1.1.1.35 | WP_028064597.1 or WP_028067031.1 or WP_053226139.1 | -
3-hydroxyacyl-CoA dehydrogenase (3-oxooctadecanoyl-CoA), peroxisomal | 3-Oxooctadecanoyl-CoA + H+ + NADH <=> (S)-3-Hydroxyoctadecanoyl-CoA + NAD+ | cytosol | 1.1.1.35 | WP_028064597.1 or WP_028066428.1 | -
3-hydroxyacyl-CoA dehydrogenase (3-oxooctadecanoyl-CoA) | (S)-3-Hydroxyoctadecanoyl-CoA + NAD+ => 3-Oxooctadecanoyl-CoA + H+ + NADH | cytosol | 1.1.1.35 | WP_028064597.1 or WP_053226139.1 | -

Genes: WP_028062425.1, WP_028062683.1, WP_028062982.1, WP_028063453.1, WP_028067146.1, WP_028067470.1, WP_053227274.1, WP_084286076.1, WP_028062706.1, WP_028066438.1, WP_028062685.1, WP_028064748.1, WP_028066603.1, WP_028067955.1, WP_053227523.1, WP_053227621.1, WP_028061997.1, WP_084283999.1, WP_028062532.1, WP_028064597.1, WP_028066166.1, WP_028066176.1, WP_028066602.1, WP_053226139.1, WP_053226698.1, WP_084285873.1, WP_084285641.1, WP_028066428.1, WP_028067031.1, WP_028061999.1, WP_053225651.1, WP_028067757.1